One subsystem of AGORA2 Enterococcus hirae ATCC 9790, a genome-scale metabolic model of Enterococcus hirae ATCC 9790, version 2.01: 155 reactions and 180 genes (part 2 of 2).

reaction | equation | compartment | EC | gene rule | PMID
Glycine Reversible Transport via Proton Symport | Glycine [extracellular space] + H+ [extracellular space] <-> Glycine [cytosol] + H+ [cytosol] | several | - | 768486.3.1185_7.peg or 768486.3.266_7.peg or 768486.3.778_7.peg | -
guanine transport in via proton symport | Guanine [extracellular space] + H+ [extracellular space] -> Guanine [cytosol] + H+ [cytosol] | several | - | - | -
H2O Transport via Diffusion | H2O [extracellular space] <-> H2O [cytosol] | several | - | - | -
Heme transport via ABC system | ATP [cytosol] + H2O [cytosol] + Protoheme [extracellular space] -> ADP [cytosol] + H+ [cytosol] + Protoheme [cytosol] + phosphate [cytosol] | several | 3.6.3.41 | - | -
Mercury (Hg+2) ABC transporter | ATP [cytosol] + H2O [cytosol] + Hg2+ [cytosol] -> ADP [cytosol] + H+ [cytosol] + Hg2+ [extracellular space] + phosphate [cytosol] | several | - | g.27747.CDS.1987 or g.27747.CDS.1259 or g.27747.CDS.1139 or g.27747.CDS.2000 | -
Hypoxanthine transport irreversible | Hypoxanthine [extracellular space] -> Hypoxanthine [cytosol] | several | - | g.27747.CDS.1123 or g.27747.CDS.2426 | -
L-isoleucine reversible transport via proton symport | H+ [extracellular space] + L-isoleucine [extracellular space] <-> H+ [cytosol] + L-isoleucine [cytosol] | several | - | g.27747.CDS.430 or g.27747.CDS.1550 | -
Transport of L-Isoleucine  via Sodium Symport | L-isoleucine [extracellular space] + Sodium [extracellular space] -> L-isoleucine [cytosol] + Sodium [cytosol] | several | - | 768486.3.1964_27.peg or 768486.3.779_27.peg | -
Inosine Transport in via Proton Symport, Reversible | H+ [extracellular space] + Inosine [extracellular space] <-> H+ [cytosol] + Inosine [cytosol] | several | - | g.27747.CDS.2629 or g.27747.CDS.2422 | -
Lactulose transport via proton symport | H+ [extracellular space] + Lactulose [extracellular space] <-> H+ [cytosol] + Lactulose [cytosol] | several | - | - | -
lactose transport via ABC system (import) | ATP [cytosol] + H2O [cytosol] + Lactose [extracellular space] -> ADP [cytosol] + H+ [cytosol] + Lactose [cytosol] + phosphate [cytosol] | several | - | unknown genes and g.27747.CDS.1350 | -
L-leucine reversible transport via proton symport | H+ [extracellular space] + L-leucine [extracellular space] <-> H+ [cytosol] + L-leucine [cytosol] | several | - | g.27747.CDS.430 or g.27747.CDS.1550 | -
Transport of L-Leucine via Sodium Symport | L-leucine [extracellular space] + Sodium [extracellular space] -> L-leucine [cytosol] + Sodium [cytosol] | several | - | 768486.3.1964_27.peg or 768486.3.779_27.peg | -
maltohexaose transport via ABC system | ATP [cytosol] + H2O [cytosol] + Maltohexaose [extracellular space] -> ADP [cytosol] + H+ [cytosol] + Maltohexaose [cytosol] + phosphate [cytosol] | several | - | g.27747.CDS.2061 or g.27747.CDS.2581 or g.27747.CDS.2181 | -
Maltotriose transport via ABC system | ATP [cytosol] + H2O [cytosol] + maltotriose [extracellular space] -> ADP [cytosol] + H+ [cytosol] + maltotriose [cytosol] + phosphate [cytosol] | several | 3.6.3 | g.27747.CDS.2581 and g.27747.CDS.2061 and unknown gene and g.27747.CDS.2181 | -
maltose transport via ABC system | ATP [cytosol] + H2O [cytosol] + Maltose [extracellular space] -> ADP [cytosol] + H+ [cytosol] + Maltose [cytosol] + phosphate [cytosol] | several | 3.6.3.19 | ((g.27747.CDS.1759 or g.27747.CDS.1386) and (g.27747.CDS.1788 or g.27747.CDS.1864) and g.27747.CDS.1221) or g.27747.CDS.1379 or (g.27747.CDS.1350 and unknown genes or (g.27747.CDS.2181 and g.27747.CDS.2061 and g.27747.CDS.2581) | -
maltose transport via PEP:Pyr PTS | Maltose [extracellular space] + Phosphoenolpyruvate [cytosol] -> Maltose 6-phosphate [cytosol] + Pyruvate [cytosol] | several | - | g.27747.CDS.746 and g.27747.CDS.2248 and g.27747.CDS.746 and g.27747.CDS.2190 | -
mannotriose transport via ABC transporter | ATP [cytosol] + H2O [cytosol] + mannotriose (beta-1,4) [extracellular space] -> ADP [cytosol] + H+ [cytosol] + mannotriose (beta-1,4) [cytosol] + phosphate [cytosol] | several | - | - | -
mannose transport via ABC transporter | ATP [cytosol] + H2O [cytosol] + D-Mannose [extracellular space] -> ADP [cytosol] + H+ [cytosol] + D-Mannose [cytosol] + phosphate [cytosol] | several | - | - | -
D-mannose transport via PEP:Pyr PTS | D-Mannose [extracellular space] + Phosphoenolpyruvate [cytosol] -> D-Mannose 6-phosphate [cytosol] + Pyruvate [cytosol] | several | - | (g.27747.CDS.942 or g.27747.CDS.874 or g.27747.CDS.1709 or g.27747.CDS.740) or ((g.27747.CDS.380 or g.27747.CDS.1500 or g.27747.CDS.686) and (g.27747.CDS.1205 or g.27747.CDS.822 or g.27747.CDS.960) and g.27747.CDS.2248 and (g.27747.CDS.380 or g.27747.CDS.1094 or g.27747.CDS.686 or g.27747.CDS.261) and g.27747.CDS.2190) | -
L-methionyl-L-alanine transport via ABC system | ATP [cytosol] + H2O [cytosol] + L-methionyl-L-alanine [extracellular space] -> ADP [cytosol] + H+ [cytosol] + L-methionyl-L-alanine [cytosol] + phosphate [cytosol] | several | - | (g.27747.CDS.716 or g.27747.CDS.1325) or (g.27747.CDS.1385 or g.27747.CDS.915) or (g.27747.CDS.366 or g.27747.CDS.1430) or (g.27747.CDS.1245 or g.27747.CDS.984) | -
D-methionine transport via ABC system | ATP [cytosol] + H2O [cytosol] + D-Methionine [extracellular space] -> ADP [cytosol] + H+ [cytosol] + D-Methionine [cytosol] + phosphate [cytosol] | several | - | (g.27747.CDS.896 or g.27747.CDS.2149 or g.27747.CDS.906 or g.27747.CDS.2242) and (g.27747.CDS.2124 or g.27747.CDS.321 or g.27747.CDS.428 or g.27747.CDS.2203 or g.27747.CDS.556) and unknown gene | -
L-methionine S-oxide transport via ABC system | ATP [cytosol] + H2O [cytosol] + L-Methionine Sulfoxide [extracellular space] -> ADP [cytosol] + H+ [cytosol] + L-Methionine Sulfoxide [cytosol] + phosphate [cytosol] | several | - | (g.27747.CDS.896 or g.27747.CDS.2149 or g.27747.CDS.906 or g.27747.CDS.2242) and (g.27747.CDS.321 or g.27747.CDS.2124 or g.27747.CDS.428 or g.27747.CDS.2203 or g.27747.CDS.556) and unknown gene | -
L-methionine R-oxide transport via ABC system | ATP [cytosol] + H2O [cytosol] + L-methionine-R-sulfoxide [extracellular space] -> ADP [cytosol] + H+ [cytosol] + L-methionine-R-sulfoxide [cytosol] + phosphate [cytosol] | several | - | (g.27747.CDS.2203 or g.27747.CDS.556 or g.27747.CDS.2124 or g.27747.CDS.321 or g.27747.CDS.428) and (g.27747.CDS.896 or g.27747.CDS.2149 or g.27747.CDS.2242 or g.27747.CDS.906) and unknown gene | -
L-methionine transport via ABC system | ATP [cytosol] + H2O [cytosol] + L-methionine [extracellular space] -> ADP [cytosol] + H+ [cytosol] + L-methionine [cytosol] + phosphate [cytosol] | several | - | 768486.3.2221_23.peg or 768486.3.2222_24.peg or 768486.3.2223_25.peg or 768486.3.2279_25.peg or 768486.3.2280_24.peg or 768486.3.2281_23.peg or 768486.3.270_25.peg or 768486.3.271_24.peg or 768486.3.272_23.peg or 768486.3.357_25.peg or 768486.3.358_24.peg or 768486.3.359_24.peg or 768486.3.360_23.peg or 768486.3.988_23.peg | -
Menaquinone Secretion/ Uptake (Menaquinone 8) | Menaquinone 8 [cytosol] <-> Menaquinone 8 [extracellular space] | several | - | - | -
mannitol transport via PEP:Pyr PTS | D-Mannitol [extracellular space] + Phosphoenolpyruvate [cytosol] -> D-Mannitol 1-phosphate [cytosol] + Pyruvate [cytosol] | several | - | unknown genes and g.27747.CDS.2190 and unknown gene and g.27747.CDS.2248 | -
manganese transport via ABC system | ATP [cytosol] + H2O [cytosol] + Mn2+ [extracellular space] -> ADP [cytosol] + H+ [cytosol] + Mn2+ [cytosol] + phosphate [cytosol] | several | 3.6.3.35 | g.27747.CDS.1487 and g.27747.CDS.1018 and g.27747.CDS.1459 and unknown gene | -
manganese transport in via proton symport | H+ [extracellular space] + Mn2+ [extracellular space] -> H+ [cytosol] + Mn2+ [cytosol] | several | - | g.27747.CDS.1576 | -
Nicotinic acid transport in via ABC transporter | ATP [cytosol] + H2O [cytosol] + Nicotinate [extracellular space] -> ADP [cytosol] + H+ [cytosol] + Nicotinate [cytosol] + phosphate [cytosol] | several | - | 768486.3.1404.peg | -
Sodium Proton Antiporter (H:Na Is 1:1) | H+ [extracellular space] + Sodium [cytosol] <-> H+ [cytosol] + Sodium [extracellular space] | several | - | (g.27747.CDS.2764 or g.27747.CDS.2664) or (unknown gene and (g.27747.CDS.2764 or g.27747.CDS.2664)) | -
Transport of Ammonium ion | Ammonium [extracellular space] <-> Ammonium [cytosol] | several | 3.2.1.18 | - | -
O2 Transport (Diffusion) | O2 [extracellular space] <-> O2 [cytosol] | several | - | - | -
Octadecanoate transport via proton symport | H+ [extracellular space] + octadecanoate (n-C18:0) [extracellular space] -> H+ [cytosol] + octadecanoate (n-C18:0) [cytosol] | several | - | - | -
Lead (Pb+2) ABC transporter | ATP [cytosol] + H2O [cytosol] + Lead [cytosol] -> ADP [cytosol] + H+ [cytosol] + Lead [extracellular space] + phosphate [cytosol] | several | - | g.27747.CDS.1987 or g.27747.CDS.2000 or g.27747.CDS.1139 or g.27747.CDS.1259 | -
phosphate transport via ABC system | ATP [cytosol] + H2O [cytosol] + phosphate [extracellular space] -> ADP [cytosol] + H+ [cytosol] + 2 phosphate [cytosol] | several | 3.6.3.27 | g.27747.CDS.1991 and (g.27747.CDS.1700 or g.27747.CDS.1748) and (g.27747.CDS.1098 or g.27747.CDS.1439) and g.27747.CDS.1625 | -
Pantothenate transport via ECF transporter | ATP [cytosol] + H2O [cytosol] + (R)-Pantothenate [extracellular space] -> ADP [cytosol] + H+ [cytosol] + phosphate [cytosol] + (R)-Pantothenate [cytosol] | several | - | 768486.3.216.peg or 768486.3.2314.peg | -
L-proline transport via ABC system | ATP [cytosol] + H2O [cytosol] + L-proline [extracellular space] -> ADP [cytosol] + H+ [cytosol] + phosphate [cytosol] + L-proline [cytosol] | several | - | g.27747.CDS.2509 or g.27747.CDS.2284 | -
Putrescine-ABC transport | ATP [cytosol] + H2O [cytosol] + Putrescine [extracellular space] -> ADP [cytosol] + H+ [cytosol] + phosphate [cytosol] + Putrescine [cytosol] | several | 3.6.3.31 | unknown gene and g.27747.CDS.698 and (g.27747.CDS.160 or g.27747.CDS.494) and g.27747.CDS.978 and g.27747.CDS.682 and unknown genes | -
Pyridoxine transport via ECF transporter | ATP [cytosol] + H2O [cytosol] + Pyridoxine [extracellular space] -> ADP [cytosol] + H+ [cytosol] + phosphate [cytosol] + Pyridoxine [cytosol] | several | - | 768486.3.2248_18.peg | -
riboflavin transport in via proton symport reversible | H+ [extracellular space] + Riboflavin [extracellular space] <-> H+ [cytosol] + Riboflavin [cytosol] | several | - | g.27747.CDS.2392 | -
Riboflavin Transport (ATP Dependent) | ATP [cytosol] + H2O [cytosol] + Riboflavin [extracellular space] -> ADP [cytosol] + H+ [cytosol] + phosphate [cytosol] + Riboflavin [cytosol] | several | - | 768486.3.2584.peg | -
salicin transport via PEP:Pyr PTS | Phosphoenolpyruvate [cytosol] + Salicin [extracellular space] -> Pyruvate [cytosol] + Salicin 6-phosphate [cytosol] | several | - | g.27747.CDS.307 and g.27747.CDS.307 and g.27747.CDS.2190 and g.27747.CDS.307 and g.27747.CDS.2248 | -
D sorbitol transport via PEPPyr PTS | Phosphoenolpyruvate [cytosol] + D-glucitol [extracellular space] -> Pyruvate [cytosol] + D-Sorbitol 6-phosphate [cytosol] | several | - | g.27747.CDS.2248 and g.27747.CDS.2102 and g.27747.CDS.2153 and g.27747.CDS.2011 and g.27747.CDS.2190 | -
L-serine reversible transport via proton symport | H+ [extracellular space] + L-serine [extracellular space] <-> H+ [cytosol] + L-serine [cytosol] | several | - | g.27747.CDS.108 or g.27747.CDS.405 or g.27747.CDS.1960 | -
Siroheme transport via ABC system | ATP [cytosol] + H2O [cytosol] + Siroheme [extracellular space] -> ADP [cytosol] + H+ [cytosol] + phosphate [cytosol] + Siroheme [cytosol] | several | - | - | -
sulfate transport in via proton symport | H+ [extracellular space] + sulfate [extracellular space] <-> H+ [cytosol] + sulfate [cytosol] | several | - | g.27747.CDS.899 | -
spermidine transport via ABC system | ATP [cytosol] + H2O [cytosol] + Spermidine [extracellular space] -> ADP [cytosol] + H+ [cytosol] + phosphate [cytosol] + Spermidine [cytosol] | several | 3.6.3.31 | g.27747.CDS.978 and g.27747.CDS.698 and (g.27747.CDS.160 or g.27747.CDS.494) and unknown genes and g.27747.CDS.682 | -
stachyose transport via ABC system (import) | ATP [cytosol] + H2O [cytosol] + Stachyose [extracellular space] -> ADP [cytosol] + H+ [cytosol] + phosphate [cytosol] + Stachyose [cytosol] | several | - | - | -
succinate transport via proton symport | H+ [extracellular space] + Succinate [extracellular space] <-> H+ [cytosol] + Succinate [cytosol] | several | - | - | -
sucrose transport via PEP:Pyr PTS | Phosphoenolpyruvate [cytosol] + Sucrose [extracellular space] -> Pyruvate [cytosol] + Sucrose 6-phosphate [cytosol] | several | 2.7.1.69 | g.27747.CDS.2248 and (g.27747.CDS.50 or g.27747.CDS.2167) and (g.27747.CDS.2167 or g.27747.CDS.50) and g.27747.CDS.2190 | -
Thymidine Transport in via Proton Symport Reversible | H+ [extracellular space] + Thymidine [extracellular space] <-> H+ [cytosol] + Thymidine [cytosol] | several | - | g.27747.CDS.2629 or g.27747.CDS.2422 | -
thiamine transport via ABC system | ATP [cytosol] + H2O [cytosol] + Thiamin [extracellular space] -> ADP [cytosol] + H+ [cytosol] + phosphate [cytosol] + Thiamin [cytosol] | several | - | 768486.3.1075.peg | -
L-threonine reversible transport via proton symport | H+ [extracellular space] + L-threonine [extracellular space] <-> H+ [cytosol] + L-threonine [cytosol] | several | - | - | -
trehalose transport via PEP:Pyr PTS | Phosphoenolpyruvate [cytosol] + Trehalose [extracellular space] -> Pyruvate [cytosol] + alpha,alpha-Trehalose 6-phosphate [cytosol] | several | 2.7.1.69 | g.27747.CDS.132 and g.27747.CDS.2248 and g.27747.CDS.2190 and g.27747.CDS.132 | -
L-tryptophan reversible transport via proton symport | H+ [extracellular space] + L-tryptophan [extracellular space] <-> H+ [cytosol] + L-tryptophan [cytosol] | several | - | - | -
L-tyrosine reversible transport via proton symport | H+ [extracellular space] + L-tyrosine [extracellular space] <-> H+ [cytosol] + L-tyrosine [cytosol] | several | - | 768486.3.1184.peg or 768486.3.661.peg | -
uracil transport in via proton symport | H+ [extracellular space] + uracil [extracellular space] -> H+ [cytosol] + uracil [cytosol] | several | - | g.27747.CDS.2695 | -
Uridine Transport in via Proton Symport Reversible | H+ [extracellular space] + Uridine [extracellular space] <-> H+ [cytosol] + Uridine [cytosol] | several | - | g.27747.CDS.2422 or g.27747.CDS.2629 | -
L-valine reversible transport via proton symport | H+ [extracellular space] + L-valine [extracellular space] <-> H+ [cytosol] + L-valine [cytosol] | several | - | g.27747.CDS.1550 or g.27747.CDS.430 | -
L-Valine Transport in via Sodium Symport | Sodium [extracellular space] + L-valine [extracellular space] -> Sodium [cytosol] + L-valine [cytosol] | several | - | 768486.3.1964_27.peg or 768486.3.779_27.peg | -
xanthine transport in via proton symport | H+ [extracellular space] + Xanthine [extracellular space] -> H+ [cytosol] + Xanthine [cytosol] | several | - | 768486.3.2464.peg | -
zinc transport via ABC system | ATP [cytosol] + H2O [cytosol] + Zinc [extracellular space] -> ADP [cytosol] + H+ [cytosol] + phosphate [cytosol] + Zinc [cytosol] | several | 3.6.3.5 | g.27747.CDS.1525 and g.27747.CDS.1756 and g.27747.CDS.1750 | -
Major Facilitator(MFS) TCDB:2.A.1.14.6 | Chloride [extracellular space] <-> Chloride [cytosol] | several | - | g.27747.CDS.1177 | -
Copper transport via ABC system | ATP [cytosol] + Cu2+ [extracellular space] + H2O [cytosol] -> ADP [cytosol] + Cu2+ [cytosol] + H+ [cytosol] + phosphate [cytosol] | several | 3.6.3.4 | g.27747.CDS.1987 or g.27747.CDS.2000 or g.27747.CDS.1139 or g.27747.CDS.1259 | -
Copper export via ATPase | ATP [cytosol] + Cu2+ [cytosol] + H2O [cytosol] -> ADP [cytosol] + Cu2+ [extracellular space] + H+ [cytosol] + phosphate [cytosol] | several | 3.6.3, 3.6.3.4 | g.27747.CDS.1987 or g.27747.CDS.2000 or g.27747.CDS.1139 or g.27747.CDS.1259 | -
Folate Transport by ABCa11 | ATP [cytosol] + Folate [cytosol] + H2O [cytosol] -> ADP [cytosol] + Folate [extracellular space] + H+ [cytosol] + phosphate [cytosol] | several | - | 768486.3.1407_25.peg or 768486.3.846_26.peg or 768486.3.847_27.peg or 768486.3.848_27.peg | -
Folate Transport via Proton Symport | Folate [extracellular space] + H+ [extracellular space] <-> Folate [cytosol] + H+ [cytosol] | several | - | - | -
Transport of L-Histidine by Y+ Transporter | L-histidine [cytosol] <-> L-histidine [extracellular space] | several | - | 768486.3.1316_16.peg | -
L histidine transport in via proton symport | H+ [extracellular space] + L-histidine [extracellular space] -> H+ [cytosol] + L-histidine [cytosol] | several | - | - | -
potassium transport via uniport reversible (facilitated diffusion) | potassium [extracellular space] <-> potassium [cytosol] | several | - | - | -
potassium proton antiporter irreversible | H+ [extracellular space] + potassium [cytosol] -> H+ [cytosol] + potassium [extracellular space] | several | - | (g.27747.CDS.1811 or g.27747.CDS.892) or g.27747.CDS.280 | -
malate-H+/na1[c]-lactate antiporter | 2 H+ [extracellular space] + L-lactate [cytosol] + L-malate [extracellular space] + Sodium [cytosol] <-> 2 H+ [cytosol] + L-lactate [extracellular space] + L-malate [cytosol] + Sodium [extracellular space] | several | - | g.27747.CDS.1278 | -
L-lactate reversible transport reversible | L-lactate [extracellular space] <-> L-lactate [cytosol] | several | - | - | -
L-lactate reversible transport in via proton symport irreversible | H+ [extracellular space] + L-lactate [extracellular space] -> H+ [cytosol] + L-lactate [cytosol] | several | - | - | -
Na+ lactate / malate H+ antiporter | H+ [cytosol] + D-lactate [extracellular space] + L-malate [cytosol] + Sodium [extracellular space] <-> H+ [extracellular space] + D-lactate [cytosol] + L-malate [extracellular space] + Sodium [cytosol] | several | - | g.27747.CDS.1278 | -
na1[c]/malate symporter | L-malate [extracellular space] + Sodium [extracellular space] <-> L-malate [cytosol] + Sodium [cytosol] | several | - | g.27747.CDS.1278 | -
magnesium transport via ABC system | ATP [cytosol] + H2O [cytosol] + magnesium [extracellular space] -> ADP [cytosol] + H+ [cytosol] + magnesium [cytosol] + phosphate [cytosol] | several | 3.6.3.2 | - | -
magnesium transport in/out via permease (no H+) | magnesium [cytosol] <-> magnesium [extracellular space] | several | - | g.27747.CDS.13 or g.27747.CDS.408 | -
D-ribose transport out via ABC system | ATP [cytosol] + H2O [cytosol] + D-ribose [cytosol] -> ADP [cytosol] + H+ [cytosol] + phosphate [cytosol] + D-ribose [extracellular space] | several | - | unknown genes and g.27747.CDS.418 and unknown gene | -
D-ribose transport via ABC system | ATP [cytosol] + H2O [cytosol] + D-ribose [extracellular space] -> ADP [cytosol] + H+ [cytosol] + phosphate [cytosol] + D-ribose [cytosol] | several | 3.6.3.17 | unknown genes and g.27747.CDS.418 and unknown gene) or g.27747.CDS.288 | -

Subsystem: Transport, extracellular